# Peroxisome - Candidatus Chlorohelix allophototropha
KEGG pathway call04146
Organism: Candidatus Chlorohelix allophototropha (Prokaryotes > Bacteria > Chloroflexota > Chlorohelix)
The steps and any description are KEGG's general ones. This genome's genes are matched to them by orthology.
Class: Cellular Processes > Transport and catabolism

Genes
OZ401_000208: long-chain fatty acid--CoA ligase [K01897; EC 6.2.1.3]
OZ401_000313: long-chain fatty acid--CoA ligase [K01897; EC 6.2.1.3]
OZ401_001332: AMP-binding protein [K01897; EC 6.2.1.3]
OZ401_004577: acyl--CoA ligase [K01897; EC 6.2.1.3]
OZ401_001517: FAD-binding oxidoreductase [K00803; EC 2.5.1.26]
OZ401_000641: NADP-dependent isocitrate dehydrogenase [K00031; EC 1.1.1.42]
OZ401_000263: hydroxymethylglutaryl-CoA lyase [K01640; EC 4.1.3.4]
OZ401_003864: hypothetical protein [K04564; EC 1.15.1.1]
